Adenosylcobalamin biosynthesis in Motilibacter peucedani

Class: Cofactor biosynthesis. Proteins placed by automatic annotation (unreviewed entries).

Sub-pathway: cob(II)yrinate a,c-diamide from precorrin-2 (aerobic route)
Step 9 of 10: hydrogenobyrinic acid a,c-diamide synthase (glutamine-hydrolyzing) (EC 6.3.5.9). Genes: cobB (CLV35_2273, A0A420XNN6)
  hydrogenobyrinate + 2 L-glutamine + 2 ATP + 2 H2O = hydrogenobyrinate a,c-diamide + 2 L-glutamate + 2 ADP + 2 phosphate + 2 H(+) [RHEA:12544]

Sub-pathway: cob(II)yrinate a,c-diamide from sirohydrochlorin (anaerobic route)
Step 6 of 10: cobalt-precorrin-5B (C(1))-methyltransferase (EC 2.1.1.195). Genes: cbiD (CLV35_2276, A0A420XNM4)
  Co-precorrin-5B + S-adenosyl-L-methionine = Co-precorrin-6A + S-adenosyl-L-homocysteine [RHEA:26285]

Sub-pathway: adenosylcobalamin from cob(II)yrinate a,c-diamide
Step 2 of 7: corrinoid adenosyltransferase (EC 2.5.1.17). Genes: CLV35_3150 (A0A420XLE5)
  2 cob(II)alamin + reduced [electron-transfer flavoprotein] + 2 ATP = 2 adenosylcob(III)alamin + 2 triphosphate + oxidized [electron-transfer flavoprotein] + 3 H(+) [RHEA:28671]
  2 cob(II)yrinate a,c diamide + reduced [electron-transfer flavoprotein] + 2 ATP = 2 adenosylcob(III)yrinate a,c-diamide + 2 triphosphate + oxidized [electron-transfer flavoprotein] + 3 H(+) [RHEA:11528]
Step 5 of 7: adenosylcobinamide-phosphate guanylyltransferase (EC 2.7.7.62); adenosylcobinamide kinase (EC 2.7.1.156). Genes: CLV35_2521 (A0A420XP98)
  adenosylcob(III)inamide phosphate + GTP + H(+) = adenosylcob(III)inamide-GDP + diphosphate [RHEA:22712]
  adenosylcob(III)inamide + ATP = adenosylcob(III)inamide phosphate + ADP + H(+) [RHEA:15769]
  adenosylcob(III)inamide + GTP = adenosylcob(III)inamide phosphate + GDP + H(+) [RHEA:15765]
Step 7 of 7: adenosylcobinamide-GDP ribazoletransferase (EC 2.7.8.26). Genes: cobS (CLV35_2519, A0A420XP92)
  alpha-ribazole 5'-phosphate + adenosylcob(III)inamide-GDP = adenosylcob(III)alamin 5'-phosphate + GMP + H(+) [RHEA:23560]
  alpha-ribazole + adenosylcob(III)inamide-GDP = adenosylcob(III)alamin + GMP + H(+) [RHEA:16049]

Not placed at a step:
Other members. Genes: CLV35_2274 (A0A420XNK1), cobD (CLV35_2265, A0A420XNL1), CLV35_2278 (A0A420XNL4), cobQ (CLV35_2266, A0A420XNL6), CLV35_2280 (A0A420XNM0), CLV35_2277 (A0A420XNN2)
